L-histidine degradation into L-glutamate in Janthinobacterium violaceinigrum

Class: Amino-acid degradation. Proteins placed by automatic annotation (unreviewed entries).

Sub-pathway: N-formimidoyl-L-glutamate from L-histidine
Step 1 of 3: histidine ammonia-lyase (EC 4.3.1.3). Genes: hutH (GCN75_12935, A0A6I1IK60)
  L-histidine = trans-urocanate + NH4(+) [RHEA:21232]
Step 2 of 3: urocanate hydratase (EC 4.2.1.49). Genes: hutU (GCN75_12940, A0A6I1I1F1)
  4-imidazolone-5-propanoate = trans-urocanate + H2O [RHEA:13101]
Step 3 of 3: imidazolonepropionase (EC 3.5.2.7). Genes: hutI (GCN75_12915, A0A6I1IAZ2)
  4-imidazolone-5-propanoate + H2O = N-formimidoyl-L-glutamate [RHEA:23660]
